Organism: Moraxella cuniculi DSM 21768. Proteins placed by automatic annotation (unreviewed entries).

Sub-pathway: phosphatidylethanolamine from CDP-diacylglycerol
Step 2 of 2: phosphatidylserine decarboxylase (EC 4.1.1.65). Genes: psd (SAMN02745664_10241, A0A1N7DQQ1)
  a 1,2-diacyl-sn-glycero-3-phospho-L-serine + H(+) = a 1,2-diacyl-sn-glycero-3-phosphoethanolamine + CO2 [RHEA:20828]

Pathway: phosphatidylethanolamine biosynthesis (phospholipid metabolism) in Moraxella cuniculi DSM 21768.
